Degradation of flavonoids - Salinimonas marina
KEGG pathway smaa00946
Organism: Salinimonas marina (Prokaryotes > Bacteria > other Gammaproteobacteria > Salinimonas)
Projected from a reference pathway through KEGG orthologs, so not all of it need apply to this organism.
Only part of this genome's gene assignments is listed here.
Class: Metabolism > Biosynthesis of other secondary metabolites

[Reactions]
  Daidzin => Daidzein. Daidzin + H2O <=> Daidzein + beta-D-Glucose (R13051, EC 3.2.1.21). Catalysed by beta-glucosidase: IT774_00715.
  Genistin => Genistein. Genistin + H2O <=> Genistein + beta-D-Glucose (R13052, EC 3.2.1.21). Catalysed by beta-glucosidase: IT774_00715.
  Isoquercitrin => Quercetin. Isoquercitrin + H2O <=> Quercetin + beta-D-Glucose (R13065, EC 3.2.1.21). Catalysed by beta-glucosidase: IT774_00715.
  Naringenin 7-O-beta-D-glucoside => Naringenin. Naringenin 7-O-beta-D-glucoside + H2O <=> Naringenin + beta-D-Glucose (R13081, EC 3.2.1.21). Catalysed by beta-glucosidase: IT774_00715.
